Organism: Thellungiella parvula
Source: TparvulaCyc enzyme list, placed on PMN pathways by enzyme name (computationally predicted pathway/genome database)

Steps:
1. an [HPr protein]-Nπ-phospho-L-histidine [in] + D-mannopyranose [out] => D-mannopyranose 6-phosphate [in] + an [HPr]-L-histidine [in] (EC 2.7.1.191; location: inner membrane (sensu Gram-negative Bacteria))
   no enzyme is linked to this step in the database
2. D-mannopyranose 6-phosphate <=> β-D-fructofuranose 6-phosphate (EC 5.3.1.8)
   enzyme: mannose-6-phosphate isomerase, encoded by TP5G22000, TP3G01610

Genes (2): TP5G22000, TP3G01610

This is the pathway D-mannose degradation

Identifier: MANNCAT-PWY
Pathway class: D-Mannose-Degradation
Linked pathways: β-D-fructofuranose 6-phosphate -> glycolysis II (from fructose 6-phosphate)
Evidence in the reference record: experimental

Summary (from the reference record of this pathway):
Note: The existence of this pathway has been computationally predicted in more than one plant species. The set of predicted target species can be identified by clicking on the computer icon in the upper right corner of the pathway page and reading the CURATOR11 references. Preliminary reviews by PMN curators, based on various criteria, indicate that the pathway might be relevant in the predicted target species. Nevertheless, experimental evidence to support the existence of this pathway in these species was not found through a literature scan. General Information: There is no convincing evidence for the occurence of free mannose in plants other than during the breakdown of reserve mannans of seeds and the storage mannans of certain vegetative organs. Release of free mannose from storage polymers requires the cooperative activity of α-glycosidases, β-mannanases and β-mannosidases (for review, see ). Nevertheless, D-mannose is a common constituent of carbohydrates and glycoproteins in the cell wall. Following a study of two hexokinases (HKs) in spinach (hexokinases I and II), which were shown to have very low apparent Km values for mannose and high mannokinase activity, it was postulated that those enzymes might contribute to an apparent lack of free mannose in green leaves. In general, mannose is transported into the cell and phosphorylated by HK with an efficiency comparable to glucose. However, the metabolism of α-D-mannose 6-phosphate by either hexose phosphate isomerase (as depicted in this pathway; EC 5.3.1.8) or hexose-6-phosphate dehydrogenase is inefficient (for review, see [PMID 7827498]).
